Purine nucleoside salvage in Mucilaginibacter pedocola

Class: Purine metabolism. Proteins placed by automatic annotation (unreviewed entries).

Other members. Genes: BC343_11050 (A0A1S9PBJ9)
